A KEGG organism pathway
Organism: Aquisalimonas sp. 2447 (Prokaryotes > Bacteria > other Gammaproteobacteria > Aquisalimonas)
Genes are placed on KEGG's reference pathway by orthology. The organism may not use every step.

## Reaction sequence 1
1) Pyruvate => (S)-2-Acetolactate. (S)-2-Acetolactate + CO2 <=> 2 Pyruvate (R00226, EC 2.2.1.6). Catalysed by acetolactate synthase I/II/III large subunit: ilvB (HC341_03680), HC341_13935; acetolactate synthase I/III small subunit: ilvN (HC341_13010).
2) (S)-2-Acetolactate <=> 3-Hydroxy-3-methyl-2-oxobutanoic acid (R05071, EC 1.1.1.86). Catalysed by ketol-acid reductoisomerase: ilvC (HC341_13005).
3) 3-Hydroxy-3-methyl-2-oxobutanoic acid <=> (R)-2,3-Dihydroxy-3-methylbutanoate. (R)-2,3-Dihydroxy-3-methylbutanoate + NADP+ <=> 3-Hydroxy-3-methyl-2-oxobutanoic acid + NADPH + H+ (R04440, EC 1.1.1.86). Catalysed by ketol-acid reductoisomerase: ilvC.
  Alternative to steps 2-3: (S)-2-Acetolactate => (R)-2,3-Dihydroxy-3-methylbutanoate. (R)-2,3-Dihydroxy-3-methylbutanoate + NADP+ <=> (S)-2-Acetolactate + NADPH + H+ (R04439, EC 1.1.1.86). Catalysed by ketol-acid reductoisomerase: ilvC.
4) (R)-2,3-Dihydroxy-3-methylbutanoate => 3-Methyl-2-oxobutanoic acid. (R)-2,3-Dihydroxy-3-methylbutanoate <=> 3-Methyl-2-oxobutanoic acid + H2O (R04441, EC 4.2.1.9). Catalysed by dihydroxy-acid dehydratase: ilvD (HC341_02405).
5) 3-Methyl-2-oxobutanoic acid => L-Valine. L-Valine + 2-Oxoglutarate <=> 3-Methyl-2-oxobutanoic acid + L-Glutamate (R01214, EC 2.6.1.42). Catalysed by branched-chain amino acid aminotransferase: HC341_17730.
6) New starting compound: 2-Oxobutanoate => (S)-2-Aceto-2-hydroxybutanoate. Pyruvate + 2-Oxobutanoate <=> (S)-2-Aceto-2-hydroxybutanoate + CO2 (R08648, EC 2.2.1.6). Catalysed by acetolactate synthase I/II/III large subunit: ilvB, HC341_13935; acetolactate synthase I/III small subunit: ilvN.
7) (S)-2-Aceto-2-hydroxybutanoate <=> (R)-3-Hydroxy-3-methyl-2-oxopentanoate (R05069, EC 1.1.1.86). Catalysed by ketol-acid reductoisomerase: ilvC.
8) (R)-3-Hydroxy-3-methyl-2-oxopentanoate <=> (R)-2,3-Dihydroxy-3-methylpentanoate. (R)-2,3-Dihydroxy-3-methylpentanoate + NADP+ <=> (R)-3-Hydroxy-3-methyl-2-oxopentanoate + NADPH + H+ (R05068, EC 1.1.1.86). Catalysed by ketol-acid reductoisomerase: ilvC.
9) (R)-2,3-Dihydroxy-3-methylpentanoate => (S)-3-Methyl-2-oxopentanoic acid. (R)-2,3-Dihydroxy-3-methylpentanoate <=> (S)-3-Methyl-2-oxopentanoic acid + H2O (R05070, EC 4.2.1.9). Catalysed by dihydroxy-acid dehydratase: ilvD.
10) (S)-3-Methyl-2-oxopentanoic acid => L-Isoleucine. L-Isoleucine + 2-Oxoglutarate <=> (S)-3-Methyl-2-oxopentanoic acid + L-Glutamate (R02199, EC 2.6.1.42). Catalysed by branched-chain amino acid aminotransferase: HC341_17730.

## Reaction sequence 2
1) 3-Methyl-2-oxobutanoic acid + Acetyl-CoA => alpha-Isopropylmalate. alpha-Isopropylmalate + CoA <=> Acetyl-CoA + 3-Methyl-2-oxobutanoic acid + H2O (R01213, EC 2.3.3.13). Catalysed by 2-isopropylmalate synthase: leuA (HC341_00695).
2) alpha-Isopropylmalate <=> (2R,3S)-3-Isopropylmalate. alpha-Isopropylmalate <=> 2-Isopropylmaleate + H2O (R03968, EC 4.2.1.33). Catalysed by 3-isopropylmalate/(R)-2-methylmalate dehydratase large subunit: leuC (HC341_05385); 3-isopropylmalate/(R)-2-methylmalate dehydratase small subunit: leuD (HC341_05390). Then: (2R,3S)-3-Isopropylmalate <=> 2-Isopropylmaleate + H2O (R04001, EC 4.2.1.33). Catalysed by 3-isopropylmalate/(R)-2-methylmalate dehydratase large subunit: leuC; 3-isopropylmalate/(R)-2-methylmalate dehydratase small subunit: leuD.
3) (2R,3S)-3-Isopropylmalate => 4-Methyl-2-oxopentanoate. (2R,3S)-3-Isopropylmalate + NAD+ <=> (2S)-2-Isopropyl-3-oxosuccinate + NADH + H+ (R04426, EC 1.1.1.85). Catalysed by 3-isopropylmalate dehydrogenase: leuB (HC341_05395). Then: 4-Methyl-2-oxopentanoate + CO2 <=> (2S)-2-Isopropyl-3-oxosuccinate (R01652). Non-enzymatic.

## Reaction sequence 3 (genes listed for only part of it)
1) Pyruvate => (R)-2-Methylmalate. Reaction R07399. No gene is listed for this step.
2) (R)-2-Methylmalate => 2-Methylmaleate. (R)-2-Methylmalate <=> 2-Methylmaleate + H2O (R03896, EC 4.2.1.35). Catalysed by 3-isopropylmalate/(R)-2-methylmalate dehydratase large subunit: leuC; 3-isopropylmalate/(R)-2-methylmalate dehydratase small subunit: leuD.
3) 2-Methylmaleate => D-erythro-3-Methylmalate. 2-Methylmaleate + H2O <=> D-erythro-3-Methylmalate (R03898, EC 4.2.1.35). Catalysed by 3-isopropylmalate/(R)-2-methylmalate dehydratase large subunit: leuC; 3-isopropylmalate/(R)-2-methylmalate dehydratase small subunit: leuD.
4) D-erythro-3-Methylmalate => 2-Oxobutanoate. 2-Oxobutanoate + CO2 + NADH + H+ <=> D-erythro-3-Methylmalate + NAD+ (R00994, EC 1.1.1.85). Catalysed by 3-isopropylmalate dehydrogenase: leuB.

## Further reactions
  L-Threonine => 2-Oxobutanoate. L-Threonine <=> 2-Oxobutanoate + Ammonia (R00996, EC 4.3.1.19). Catalysed by threonine dehydratase: ilvA (HC341_01360), HC341_14730.
  3-Methyl-2-oxobutanoic acid <=> L-Valine. L-Valine + Pyruvate <=> 3-Methyl-2-oxobutanoic acid + L-Alanine (R01215, EC 2.6.1.66). Catalysed by alanine-synthesizing transaminase: HC341_01555.
  3-Methyl-2-oxobutanoic acid => L-Valine. L-Valine + H2O + NAD+ <=> 3-Methyl-2-oxobutanoic acid + Ammonia + NADH + H+ (R01434, EC 1.4.1.9). Catalysed by leucine dehydrogenase: HC341_14695.
  (S)-3-Methyl-2-oxopentanoic acid => L-Isoleucine. L-Isoleucine + NAD+ + H2O <=> (S)-3-Methyl-2-oxopentanoic acid + Ammonia + NADH + H+ (R02196, EC 1.4.1.9). Catalysed by leucine dehydrogenase: HC341_14695.
  L-Leucine <=> 4-Methyl-2-oxopentanoate. L-Leucine + H2O + NAD+ <=> 4-Methyl-2-oxopentanoate + Ammonia + NADH + H+ (R01088, EC 1.4.1.9). Catalysed by leucine dehydrogenase: HC341_14695.
  L-Leucine <=> 4-Methyl-2-oxopentanoate. L-Leucine + 2-Oxoglutarate <=> 4-Methyl-2-oxopentanoate + L-Glutamate (R01090, EC 2.6.1.42). Catalysed by branched-chain amino acid aminotransferase: HC341_17730.

Name of this pathway: Valine, leucine and isoleucine biosynthesis - Aquisalimonas sp. 2447
KEGG pathway nax00290
Class: Metabolism > Amino acid metabolism

## Modules complete in this genome
  Valine/isoleucine biosynthesis, pyruvate => valine / 2-oxobutanoate => isoleucine (M00019)
  Isoleucine biosynthesis, threonine => 2-oxobutanoate => isoleucine (M00570)
  Leucine biosynthesis, 2-oxoisovalerate => 2-oxoisocaproate (M00432)
